Benzoate degradation in unclassified Lachnoclostridium (metagenomic species pangenome msp_1048)
Subsystem of Gut microbiome atlas model msp_1048, a genome-scale metabolic model of unclassified Lachnoclostridium (metagenomic species pangenome msp_1048). It holds 6 reactions.
The model file names no subsystems; reactions are grouped by the subsystem or pathway that their identifiers have in BiGG, VMH, KEGG or MetaCyc, so a group may be only a fragment of its pathway.

1. 4-Hydroxy-4-carboxymethyl-2-oxoglutarate pyruvate-lyase, EC 4.1.3.17
   4-Carboxy-4-hydroxy-2-oxoadipate => Pyruvate + Oxaloacetate  (cytosol)

2. 4-Hydroxy-4-methyl-2-oxoglutarate pyruvate-lyase, EC 4.1.3.17
   2 Pyruvate => Parapyruvate  (cytosol)

3. (S)-3-Hydroxybutanoyl-CoA:NADP+ oxidoreductase, EC 1.1.1.157
   NADPH + H+ + Acetoacetyl-CoA => NADP + (S)-3-Hydroxybutyryl-CoA  (cytosol)

4. 4-Carboxymuconolactone carboxy-lyase, EC 4.1.1.44
   H+ + 4-Carboxymuconolactone <=> CO2 + 3-oxoadipate-enol-lactone  (cytosol)

5. 4-Carboxymethylbut-3-en-4-olide enol-lactonohydrolase, EC 3.1.1.24
   H2O + 3-oxoadipate-enol-lactone => H+ + 3-Oxoadipate  (cytosol)

6. Succinyl-CoA:3-oxoadipate CoA-transferase, EC 2.8.3.6
   Succinyl-CoA + 3-Oxoadipate <=> Succinate + 3-Oxoadipyl-CoA  (cytosol)